Organism: Coffea canephora
Source: MapMan bin assignment (PLAZA 5.0)

Genes assigned to this bin (1):
- Cc04_g00660

MapMan bin: Protein homeostasis > ubiquitin-proteasome system > N-degron pathways > Ac/N-degron pathway > Doa10 E3 ubiquitin ligase complex > E2 ubiquitin-conjugating component Ubc33/34
Identifier: 19.2.1.1.1.3
Parent bin: Protein homeostasis > ubiquitin-proteasome system > N-degron pathways > Ac/N-degron pathway > Doa10 E3 ubiquitin ligase complex
